# Valine, leucine and isoleucine biosynthesis - Luteimicrobium xylanilyticum
KEGG pathway lxl00290
Organism: Luteimicrobium xylanilyticum (Prokaryotes > Bacteria > Actinomycetota > Luteimicrobium)
Projected from a reference pathway through KEGG orthologs, so not all of it need apply to this organism.
Class: Metabolism > Amino acid metabolism

Valine/isoleucine biosynthesis, pyruvate => valine / 2-oxobutanoate => isoleucine (module M00019, complete in this genome)
1. Pyruvate => (S)-2-Acetolactate. (S)-2-Acetolactate + CO2 <=> 2 Pyruvate (R00226, EC 2.2.1.6). Catalysed by acetolactate synthase I/II/III large subunit: ilvB (KDY119_02408), KDY119_03066; acetolactate synthase I/III small subunit: ilvH (KDY119_02407).
2. (S)-2-Acetolactate <=> 3-Hydroxy-3-methyl-2-oxobutanoic acid (R05071, EC 1.1.1.86). Catalysed by ketol-acid reductoisomerase: ilvC (KDY119_02406).
3. 3-Hydroxy-3-methyl-2-oxobutanoic acid <=> (R)-2,3-Dihydroxy-3-methylbutanoate. (R)-2,3-Dihydroxy-3-methylbutanoate + NADP+ <=> 3-Hydroxy-3-methyl-2-oxobutanoic acid + NADPH + H+ (R04440, EC 1.1.1.86). Catalysed by ketol-acid reductoisomerase: ilvC.
Alternative to steps 2-3: (S)-2-Acetolactate => (R)-2,3-Dihydroxy-3-methylbutanoate. (R)-2,3-Dihydroxy-3-methylbutanoate + NADP+ <=> (S)-2-Acetolactate + NADPH + H+ (R04439, EC 1.1.1.86). Catalysed by ketol-acid reductoisomerase: ilvC.
4. (R)-2,3-Dihydroxy-3-methylbutanoate => 3-Methyl-2-oxobutanoic acid. (R)-2,3-Dihydroxy-3-methylbutanoate <=> 3-Methyl-2-oxobutanoic acid + H2O (R04441, EC 4.2.1.9). Catalysed by dihydroxy-acid dehydratase: KDY119_02409, ilvD (KDY119_01771).
5. 3-Methyl-2-oxobutanoic acid => L-Valine. L-Valine + 2-Oxoglutarate <=> 3-Methyl-2-oxobutanoic acid + L-Glutamate (R01214, EC 2.6.1.42). Catalysed by branched-chain amino acid aminotransferase: KDY119_02403, KDY119_01927, ilvE (KDY119_00298).
6. New starting compound: 2-Oxobutanoate => (S)-2-Aceto-2-hydroxybutanoate. Pyruvate + 2-Oxobutanoate <=> (S)-2-Aceto-2-hydroxybutanoate + CO2 (R08648, EC 2.2.1.6). Catalysed by acetolactate synthase I/II/III large subunit: ilvB, KDY119_03066; acetolactate synthase I/III small subunit: ilvH.
7. (S)-2-Aceto-2-hydroxybutanoate <=> (R)-3-Hydroxy-3-methyl-2-oxopentanoate (R05069, EC 1.1.1.86). Catalysed by ketol-acid reductoisomerase: ilvC.
8. (R)-3-Hydroxy-3-methyl-2-oxopentanoate <=> (R)-2,3-Dihydroxy-3-methylpentanoate. (R)-2,3-Dihydroxy-3-methylpentanoate + NADP+ <=> (R)-3-Hydroxy-3-methyl-2-oxopentanoate + NADPH + H+ (R05068, EC 1.1.1.86). Catalysed by ketol-acid reductoisomerase: ilvC.
9. (R)-2,3-Dihydroxy-3-methylpentanoate => (S)-3-Methyl-2-oxopentanoic acid. (R)-2,3-Dihydroxy-3-methylpentanoate <=> (S)-3-Methyl-2-oxopentanoic acid + H2O (R05070, EC 4.2.1.9). Catalysed by dihydroxy-acid dehydratase: KDY119_02409, ilvD.
10. (S)-3-Methyl-2-oxopentanoic acid => L-Isoleucine. L-Isoleucine + 2-Oxoglutarate <=> (S)-3-Methyl-2-oxopentanoic acid + L-Glutamate (R02199, EC 2.6.1.42). Catalysed by branched-chain amino acid aminotransferase: KDY119_02403, KDY119_01927, ilvE.

Leucine biosynthesis, 2-oxoisovalerate => 2-oxoisocaproate (module M00432, complete in this genome)
1. 3-Methyl-2-oxobutanoic acid + Acetyl-CoA => alpha-Isopropylmalate. alpha-Isopropylmalate + CoA <=> Acetyl-CoA + 3-Methyl-2-oxobutanoic acid + H2O (R01213, EC 2.3.3.13). Catalysed by 2-isopropylmalate synthase: KDY119_02398, leuA (KDY119_02199).
2. alpha-Isopropylmalate <=> (2R,3S)-3-Isopropylmalate. alpha-Isopropylmalate <=> 2-Isopropylmaleate + H2O (R03968, EC 4.2.1.33). Catalysed by 3-isopropylmalate/(R)-2-methylmalate dehydratase large subunit: leuC (KDY119_02371); 3-isopropylmalate/(R)-2-methylmalate dehydratase small subunit: leuD (KDY119_02370). Then: (2R,3S)-3-Isopropylmalate <=> 2-Isopropylmaleate + H2O (R04001, EC 4.2.1.33). Catalysed by 3-isopropylmalate/(R)-2-methylmalate dehydratase large subunit: leuC; 3-isopropylmalate/(R)-2-methylmalate dehydratase small subunit: leuD.
3. (2R,3S)-3-Isopropylmalate => 4-Methyl-2-oxopentanoate. (2R,3S)-3-Isopropylmalate + NAD+ <=> (2S)-2-Isopropyl-3-oxosuccinate + NADH + H+ (R04426, EC 1.1.1.85). Catalysed by 3-isopropylmalate dehydrogenase: leuB (KDY119_02404). Then: 4-Methyl-2-oxopentanoate + CO2 <=> (2S)-2-Isopropyl-3-oxosuccinate (R01652). Non-enzymatic.

Isoleucine biosynthesis, pyruvate => 2-oxobutanoate (module M00535, partly present)
1. Pyruvate => (R)-2-Methylmalate. Reaction R07399. No gene is listed for this step.
2. (R)-2-Methylmalate => 2-Methylmaleate. (R)-2-Methylmalate <=> 2-Methylmaleate + H2O (R03896, EC 4.2.1.35). Catalysed by 3-isopropylmalate/(R)-2-methylmalate dehydratase large subunit: leuC; 3-isopropylmalate/(R)-2-methylmalate dehydratase small subunit: leuD.
3. 2-Methylmaleate => D-erythro-3-Methylmalate. 2-Methylmaleate + H2O <=> D-erythro-3-Methylmalate (R03898, EC 4.2.1.35). Catalysed by 3-isopropylmalate/(R)-2-methylmalate dehydratase large subunit: leuC; 3-isopropylmalate/(R)-2-methylmalate dehydratase small subunit: leuD.
4. D-erythro-3-Methylmalate => 2-Oxobutanoate. 2-Oxobutanoate + CO2 + NADH + H+ <=> D-erythro-3-Methylmalate + NAD+ (R00994, EC 1.1.1.85). Catalysed by 3-isopropylmalate dehydrogenase: leuB.

Further reactions
L-Threonine => 2-Oxobutanoate. L-Threonine <=> 2-Oxobutanoate + Ammonia (R00996, EC 4.3.1.19). Catalysed by threonine dehydratase: ilvA (KDY119_02711).
L-Leucine <=> 4-Methyl-2-oxopentanoate. L-Leucine + 2-Oxoglutarate <=> 4-Methyl-2-oxopentanoate + L-Glutamate (R01090, EC 2.6.1.42). Catalysed by branched-chain amino acid aminotransferase: KDY119_02403, KDY119_01927, ilvE.

Modules complete in this genome
Valine/isoleucine biosynthesis, pyruvate => valine / 2-oxobutanoate => isoleucine (M00019)
Isoleucine biosynthesis, threonine => 2-oxobutanoate => isoleucine (M00570)
Leucine biosynthesis, 2-oxoisovalerate => 2-oxoisocaproate (M00432)
